Afipia sp. GAS231
=================

Carbohydrate-active enzymes of this genome, by CAZy family (locus or protein name [GenBank protein]).
Taxonomy ID: 1882747
Lineage: cellular organisms; Bacteria; Pseudomonadati; Pseudomonadota; Alphaproteobacteria; Hyphomicrobiales; Nitrobacteraceae; Afipia; unclassified Afipia
Glycoside Hydrolases (GH) in 36 proteins; GlycosylTransferases (GT) in 46 proteins; Carbohydrate Esterases (CE) in 6 proteins; Carbohydrate-Binding Modules (CBM) in 5 proteins

GH1 (2): SAMN05444050_4204 [SDO46705.1]; SAMN05444050_0846 [SDN15865.1]
GH3 (3): SAMN05444050_1740 [SDN51061.1]; SAMN05444050_0178 [SDM91734.1]; SAMN05444050_3829 [SDO31453.1]
GH13 (3): SAMN05444050_2152 [SDN67888.1]; SAMN05444050_2156 [SDN68044.1]; SAMN05444050_2854 [SDN96271.1]
GH15 (1): SAMN05444050_2150 [SDN67822.1]
GH16 (1): SAMN05444050_4205 [SDO46742.1]
GH17 (2): SAMN05444050_0071 [SDM87506.1]; SAMN05444050_0845 [SDN15837.1]
GH17+GT2 (1): SAMN05444050_0073 [SDM87576.1]
GH23 (7): SAMN05444050_2051 [SDN64045.1]; SAMN05444050_0881 [SDN17034.1]; SAMN05444050_6580 [SDP35658.1]; SAMN05444050_0589 [SDN07324.1]; SAMN05444050_1467 [SDN39728.1]; SAMN05444050_0502 [SDN03997.1]; SAMN05444050_4678 [SDO65770.1]
GH71 (1): SAMN05444050_2948 [SDN99495.1]
GH77 (1): SAMN05444050_2151 [SDN67854.1]
GH102 (1): SAMN05444050_3553 [SDO21638.1]
GH103 (7): SAMN05444050_2430 [SDN79177.1]; SAMN05444050_0156 [SDM90852.1]; SAMN05444050_6956 [SDP46762.1]; SAMN05444050_4449 [SDO56096.1]; SAMN05444050_2079 [SDN65143.1]; SAMN05444050_2671 [SDN88762.1]; SAMN05444050_5373 [SDO92837.1]
GH130 (1): SAMN05444050_0200 [SDM92606.1]
GH176 (1): SAMN05444050_5816 [SDP09208.1]
GHnc (1): SAMN05444050_4996 [SDO78318.1]
GT1 (1): SAMN05444050_3918 [SDO35008.1]
GT2 (6): SAMN05444050_5389 [SDO93601.1]; SAMN05444050_1630 [SDN46482.1]; SAMN05444050_0997 [SDN21285.1]; SAMN05444050_5039 [SDO79891.1]; SAMN05444050_3912 [SDO34752.1]; SAMN05444050_7067 [SDP49916.1]
GT2+GT26 (1): SAMN05444050_4967 [SDO77203.1]
GT4 (12): SAMN05444050_5814 [SDP09122.1]; SAMN05444050_2853 (fragment) [SDN96233.1]; SAMN05444050_6271 [SDP25237.1]; SAMN05444050_2029 [SDN63137.1]; SAMN05444050_0915 [SDN18283.1]; SAMN05444050_1294 [SDN33290.1]; SAMN05444050_4964 [SDO77092.1]; SAMN05444050_0388 [SDM99869.1]; SAMN05444050_1320 [SDN34221.1]; SAMN05444050_1373 [SDN36355.1]; SAMN05444050_1394 [SDN37131.1]; SAMN05444050_0199 [SDM92565.1]
GT5 (1): SAMN05444050_5819 [SDP09325.1]
GT9 (1): SAMN05444050_1317 [SDN34108.1]
GT19 (1): SAMN05444050_0258 [SDM94861.1]
GT20 (2): SAMN05444050_3921 [SDO35126.1]; SAMN05444050_3893 [SDO34006.1]
GT28 (1): SAMN05444050_1982 [SDN61139.1]
GT30 (1): SAMN05444050_5056 [SDO80582.1]
GT32 (1): SAMN05444050_3731 [SDO27653.1]
GT35 (1): SAMN05444050_2997 [SDO01269.1]
GT39 (1): SAMN05444050_5341 [SDO91349.1]
GT41 (2): SAMN05444050_1916 [SDN58570.1]; SAMN05444050_1915 [SDN58527.1]
GT51 (6): SAMN05444050_7064 [SDP49831.1]; SAMN05444050_6146 [SDP20997.1]; SAMN05444050_6886 [SDP44636.1]; SAMN05444050_3250 [SDO11017.1]; SAMN05444050_3182 [SDO08776.1]; SAMN05444050_6885 [SDP44608.1]
GT119 (1): SAMN05444050_1983 [SDN61177.1]
GT121 (1): SAMN05444050_1314 [SDN33984.1]
GTnc (4): SAMN05444050_1388 (fragment) [SDN36900.1]; SAMN05444050_1381 [SDN36643.1]; SAMN05444050_5444 [SDO95814.1]; SAMN05444050_1398 [SDN37270.1]
CE4 (4): SAMN05444050_6781 [SDP41620.1]; SAMN05444050_3643 [SDO24783.1]; SAMN05444050_5695 [SDP04727.1]; SAMN05444050_0620 [SDN08490.1]
CE9 (1): SAMN05444050_1614 [SDN45715.1]
CE11 (1): SAMN05444050_1974 [SDN60832.1]
CBM13 (1): SAMN05444050_1324 [SDN34383.1]
CBM48+GH13 (3): SAMN05444050_2155 [SDN68009.1]; SAMN05444050_2154 [SDN67966.1]; SAMN05444050_2153 [SDN67926.1]
CBM50+CBM50 (1): SAMN05444050_0167 [SDM91299.1]